5-methoxycarbonylmethyl-2-thiouridine-tRNA biosynthesis in Oryctes borbonicus

Class: tRNA modification. Proteins placed by automatic annotation (unreviewed entries).

Member: tRNA carboxymethyluridine synthase (EC 2.3.1.311). Genes: AMK59_7700 (A0A0T6AY25)
  uridine(34) in tRNA + acetyl-CoA + S-adenosyl-L-methionine + H2O = 5-(carboxymethyl)uridine(34) in tRNA + 5'-deoxyadenosine + L-methionine + CoA + 2 H(+) [RHEA:61020]
Other members. Genes: AMK59_8673 (A0A0T6AVL9), AMK59_7368 (A0A0T6AWM2), AMK59_5156 (A0A0T6B0H1), AMK59_5795 (A0A0T6B234), AMK59_854 (A0A0T6BA59), AMK59_1801 (A0A0T6BHL0)
